L-alanine degradation II (to D-lactate)

Organism: Corchorus capsularis
Source: CcapsularisCyc enzyme list, placed on PMN pathways by enzyme name (computationally predicted pathway/genome database)

Reaction steps:
1. L-alanine + 2-oxoglutarate <=> pyruvate + L-glutamate (EC 2.6.1.2; ALANINE-AMINOTRANSFERASE-RXN)
   no enzyme is linked to this step in the database
2. L-glutamate + H2O + NAD+ => 2-oxoglutarate + ammonium + NADH + H+ (EC 1.4.1.2; GLUTAMATE-DEHYDROGENASE-RXN)
   enzyme: NAD-dependent glutamate dehydrogenase, encoded by CCACVL1_05811, CCACVL1_22886
3. pyruvate + NADH + H+ <=> (R)-lactate + NAD+ (EC 1.1.1.28; DLACTDEHYDROGNAD-RXN)
   no enzyme is linked to this step in the database
   follows step 1

Genes (2): CCACVL1_05811, CCACVL1_22886

Identifier: ALACAT2-PWY
Pathway class: L-alanine Degradation
Evidence in the reference record: computational

Summary (from the reference record of this pathway):
Summary from MetaCyc: Some anaerobic bacteria can ferment amino acids. [Clostridium] propionicum can ferment L-alanine as shown in this pathway and the associated pathway link. The amino group of L-alanine is transferred to 2-oxoglutarate, resulting in the formation of pyruvate and L-glutamate. 2-oxoglutarate is regenerated by NAD-dependent glutamate dehydrogenase, producing ammonia. pyruvate is reduced to (R)-lactate ((R)-lactate), which is subsequently reduced to propanoate. Pyruvate can also be oxidized to acetate and CO2 [PMID 6586495, 12603323, 11784332]. For information about the full pathway, see L-alanine fermentation to propanoate and acetate.
